A KEGG organism pathway
Organism: Pseudoxanthomonas sp. SE1 (Prokaryotes > Bacteria > other Gammaproteobacteria > Pseudoxanthomonas)
Genes are placed on KEGG's reference pathway by orthology. The organism may not use every step.
Only part of this genome's gene assignments is listed here.

Reaction sequence 1:
(1) Nitrate <=> Nitrite. Nitrite + Acceptor + H2O <=> Nitrate + Reduced acceptor (R00798, EC 1.7.99.-). Catalysed by nitrate reductase (cytochrome): napA (OY559_17590).
(2) Nitrite => Ammonia. Ammonia + 3 NAD+ + 2 H2O <=> Nitrite + 3 NADH + 3 H+ (R00787, EC 1.7.1.4). Catalysed by nitrite reductase [NAD(P)H] small subunit: nirD (OY559_17630); nitrite reductase [NAD(P)H] large subunit: nirB (OY559_17635). Alternatively: Ammonia + 3 NADP+ + 2 H2O <=> Nitrite + 3 NADPH + 3 H+ (R00789, EC 1.7.1.4). Catalysed by nitrite reductase [NAD(P)H] small subunit: nirD; nitrite reductase [NAD(P)H] large subunit: nirB.

Further reactions:
Nitrite => Nitric oxide. Nitric oxide + H2O + Ferricytochrome c <=> Nitrite + Ferrocytochrome c + H+ (R00783, EC 1.7.2.1). Catalysed by nitrite reductase (NO-forming): nirK (OY559_17730).
Nitrite => Nitric oxide. Nitric oxide + H2O + Oxidized azurin <=> Nitrite + Reduced azurin + H+ (R00785, EC 1.7.2.1). Catalysed by nitrite reductase (NO-forming): nirK.
Nitric oxide => Nitrous oxide. 2 Nitric oxide + 2 Ferrocytochrome c + 2 H+ <=> Nitrous oxide + 2 Ferricytochrome c + H2O (R00294, EC 1.7.2.5). Catalysed by nitric oxide reductase subunit B: OY559_17670.
Nitrate => Nitrite. 2 Ferrocytochrome + Nitrate <=> 2 Ferricytochrome + Nitrite + H2O (R03071, EC 1.9.6.1). Catalysed by nitrate reductase (cytochrome): napA.
Ammonia => L-Glutamine. ATP + L-Glutamate + Ammonia <=> ADP + Orthophosphate + L-Glutamine (R00253, EC 6.3.1.2). Catalysed by glutamine synthetase: glnA (OY559_00705), OY559_06245, OY559_06255.
L-Glutamate <=> Ammonia. L-Glutamate + NAD+ + H2O <=> 2-Oxoglutarate + Ammonia + NADH + H+ (R00243, EC 1.4.1.2). Catalysed by glutamate dehydrogenase: OY559_09070.
L-Glutamate <=> Ammonia. L-Glutamate + NADP+ + H2O <=> 2-Oxoglutarate + Ammonia + NADPH + H+ (R00248, EC 1.4.1.13). Catalysed by glutamate synthase (NADPH) large chain: gltB (OY559_19535); glutamate synthase (NADPH) small chain: OY559_19540.
L-Glutamine => L-Glutamate. 2 L-Glutamate + NADP+ <=> L-Glutamine + 2-Oxoglutarate + NADPH + H+ (R00114, EC 1.4.1.13). Catalysed by glutamate synthase (NADPH) large chain: gltB; glutamate synthase (NADPH) small chain: OY559_19540.
CO2 => HCO3-. HCO3- + H+ <=> CO2 + H2O (R10092, EC 4.2.1.1). Catalysed by carbonic anhydrase: can (OY559_09140).
2-Nitropropane => Nitrite. Ethylnitronate + Oxygen + Reduced FMN <=> Acetaldehyde + Nitrite + FMN + H2O (R00025, EC 1.13.12.16). Catalysed by nitronate monooxygenase: OY559_16920.

Name of this pathway: Nitrogen metabolism - Pseudoxanthomonas sp. SE1
KEGG pathway psse00910
Class: Metabolism > Energy metabolism

The biological process of the nitrogen cycle is a complex interplay among different microorganisms catalyzing different reactions, where nitrogen is found in various oxidation states ranging from +5 in nitrate to -3 in ammonia. The core nitrogen cycle involves four reduction pathways and two oxidation pathways. Nitrogen fixation is the process of reducing atmospheric molecular nitrogen to ammonia, a biologically useful reduced form incorporated into amino acids and other vital compounds. The ability of fixing atmospheric nitrogen by the nitrogenase enzyme complex is present in restricted prokaryotes (diazotrophs). The other reduction pathways are assimilatory nitrate reduction and dissimilatory nitrate reduction both for conversion to ammonia, and denitrification. Denitrification is a respiration in which nitrate or nitrite is reduced as a terminal electron acceptor under low oxygen or anoxic conditions, producing gaseous nitrogen compounds (N2, NO and N2O) to the atmosphere. The two oxidation pathways are nitrification and anaerobic ammonium oxidation (anammox). Nitrification is the oxidation of ammonia (NH3) with oxygen into nitrite followed by the oxidation of nitrite into nitrate. The first step is performed by ammonia-oxidizing microorganisms (e.g., Nitrosomonas and Nitrosococcus) and the second step by nitrite-oxidizing microorganisms (e.g., Nitrobacter). Anammox is a biochemical process of oxidizing ammonium (NH4+) into dinitrogen gas (N2) using nitrite as an electron acceptor. It occurs in the anammoxosome, a membrane bound compartment inside the cytoplasm, of anammox bacteria (e.g., Planctomycetes).

Modules complete in this genome:
Assimilatory nitrate reduction, nitrate => ammonia (M00531)
